# Two-component system - Micromonospora aurantiaca
KEGG pathway mau02020
Organism: Micromonospora aurantiaca (Prokaryotes > Bacteria > Actinomycetota > Micromonospora)
Derived from the reference map by orthology, which does not show that the pathway is active here.
Class: Environmental Information Processing > Signal transduction

Two-component signal transduction systems enable bacteria to sense, respond, and adapt to changes in their environment or in their intracellular state. Each two-component system consists of a sensor protein-histidine kinase (HK) and a response regulator (RR). In the prototypical two-component pathway, the sensor HK phosphorylates its own conserved His residue in response to a signal(s) in the environment. Subsequently, the phosphoryl group of HK is transferred onto a specific Asp residue on the RR. The activated RR can then effect changes in cellular physiology, often by regulating gene expression. Two-component pathways thus often enable cells to sense and respond to stimuli by inducing changes in transcription.

## Interactions and regulation (reference wiring, genes placed by orthology)
- Key: -> activation, -| inhibition, => induced expression, =| repressed expression, --- binding, -+- dissociation, ..> indirect effect, -/- lost interaction, ... state change.
- Orthophosphate is linked to Micau_6215 [phoR] (relation type not given)
- Micau_5006 [narL] => Micau_3962 [narG]; Micau_3963 [narH]; Micau_3964 [narJ]; Micau_3965 [narI]
- Orthophosphate is linked to Micau_5673 [senX3] (relation type not given)
- Micau_5673 [senX3] -> Micau_5672 [regX3]/Micau_2984 [regX3] (phosphorylation)
- Micau_5672 [regX3]/Micau_2984 [regX3] => Micau_5723 [pstS]; Micau_5673 [senX3]
- Potassium cation -> Micau_0598 [kdpD]
- Micau_0598 [kdpD] -> Micau_0599 [kdpE] (phosphorylation)
- Micau_0599 [kdpE] => Micau_0595 [kdpA]; Micau_0596 [kdpB]; Micau_0597 [kdpC]
- Micau_3429 [desK] -> Micau_3428 [desR] (phosphorylation)
- CO is linked to Micau_1692 [devS] (relation type not given)
- Micau_1692 [devS] -> Micau_1691 [devR] (phosphorylation)
- Nitric oxide is linked to Micau_1692 [devS] (relation type not given)
- Micau_1009 [mtrB]/Micau_2985 [mtrB] -> Micau_1008 [mtrA] (phosphorylation)
- Micau_1008 [mtrA] => Micau_0001 [dnaA]
- Micau_1379 [glnD] -> Micau_1378 [glnB]

## Genes
- Micau_6215: ATP-binding region ATPase domain protein [K07636; EC 2.7.13.3]
- Micau_4898: alkaline phosphatase [K01113; EC 3.1.3.1]
- Micau_4701: Alkaline phosphatase [K01113; EC 3.1.3.1]
- Micau_5673: ATP-binding region ATPase domain protein [K07768; EC 2.7.13.3]
- Micau_5672: response regulator receiver [K07776]
- Micau_2984: response regulator receiver [K07776]
- Micau_5723: phosphate ABC transporter, periplasmic phosphate-binding protein [K02040]
- Micau_0598: Osmosensitive K channel His kinase sensor [K07646; EC 2.7.13.3]
- Micau_0599: response regulator receiver [K07667]
- Micau_0595: potassium-transporting ATPase, A subunit [K01546]
- Micau_0596: K+-transporting ATPase, B subunit [K01547; EC 7.2.2.6]
- Micau_0597: K transporting ATPase KdpC subunit [K01548]
- Micau_4320: cytochrome oxidase assembly [K02259; EC 1.17.99.9]
- Micau_0665: peptidase S1 and S6 chymotrypsin/Hap [K08372; EC 3.4.21.-]
- Micau_5212: peptidase S1 and S6 chymotrypsin/Hap [K08372; EC 3.4.21.-]
- Micau_1624: peptidase S1 and S6 chymotrypsin/Hap [K08372; EC 3.4.21.-]
- Micau_1320: peptidase S1 and S6 chymotrypsin/Hap [K08372; EC 3.4.21.-]
- Micau_1009: ATP-binding region ATPase domain protein [K07654; EC 2.7.13.3]
- Micau_2985: ATP-binding region ATPase domain protein [K07654; EC 2.7.13.3]
- Micau_1008: response regulator receiver [K07670]
- Micau_0001: chromosomal replication initiator protein DnaA [K02313]
- Micau_3391: D-Ala-D-Ala dipeptidase [K08641; EC 3.4.13.22]
- Micau_2832: Endonuclease/exonuclease/phosphatase [K18353]
- Micau_4116: Lantibiotic dehydratase domain protein [K20483; EC 3.13.2.4]
- Micau_6129: Lantibiotic dehydratase domain protein [K20483; EC 3.13.2.4]
- Micau_4117: Lanthionine synthetase C family protein [K20484; EC 3.13.2.4]
- Micau_6128: Lanthionine synthetase C family protein [K20484; EC 3.13.2.4]
- Micau_5809: peptidase S8 and S53 subtilisin kexin sedolisin [K20486; EC 3.4.21.-]
- Micau_0677: Citryl-CoA lyase [K01644; EC 4.1.3.34]
- Micau_3753: HpcH/HpaI aldolase [K01644; EC 4.1.3.34]
- Micau_1551: malic protein NAD-binding [K00027; EC 1.1.1.38]
- Micau_5233: malic protein NAD-binding [K00027; EC 1.1.1.38]
- Micau_5006: response regulator receiver [K07684]
- Micau_3962: nitrate reductase, alpha subunit [K00370; EC 1.7.5.1, 1.7.99.-]
- Micau_3963: nitrate reductase, beta subunit [K00371; EC 1.7.5.1, 1.7.99.-]
- Micau_3965: respiratory nitrate reductase, gamma subunit [K00374; EC 1.7.5.1, 1.7.99.-]
- Micau_3964: nitrate reductase molybdenum cofactor assembly chaperone [K00373]
- Micau_3429: histidine kinase dimerization and phosphoacceptor region [K07778; EC 2.7.13.3]
- Micau_3428: response regulator receiver [K07693]
- Micau_1692: GAF domain protein [K07682; EC 2.7.13.3]
- Micau_1691: response regulator receiver [K07695]
- Micau_0434: type II secretion system protein E [K02283; EC 7.4.2.8]
- Micau_0258: type II secretion system protein E [K02283; EC 7.4.2.8]
- Micau_6078: type II secretion system protein E [K02283; EC 7.4.2.8]
- Micau_0435: hypothetical protein [K12510]
- Micau_6079: Type II secretion system F domain [K12510]
- Micau_6080: Type II secretion system F domain [K12511]
- Micau_1379: protein-P-II uridylyltransferase [K00990; EC 2.7.7.59]
- Micau_1378: nitrogen regulatory protein P-II [K04751]
- Micau_1447: Glutamate--putrescine ligase [K01915; EC 6.3.1.2]
- Micau_2694: glutamine synthetase, type I [K01915; EC 6.3.1.2]
- Micau_4621: glutamine synthetase, type I [K01915; EC 6.3.1.2]
- Micau_4635: glutamine synthetase, type I [K01915; EC 6.3.1.2]
- Micau_2141: acetyl-CoA acetyltransferase [K00626; EC 2.3.1.9]
- Micau_0206: acetyl-CoA acetyltransferase [K00626; EC 2.3.1.9]
- Micau_3776: acetyl-CoA acetyltransferase [K00626; EC 2.3.1.9]
- Micau_0914: acetyl-CoA acetyltransferase [K00626; EC 2.3.1.9]
- Micau_5099: acetyl-CoA acetyltransferase [K00626; EC 2.3.1.9]
- Micau_5905: cyclic nucleotide-binding [K10914]
- Micau_2386: cyclic nucleotide-binding [K10914]
- Micau_3900: cyclic nucleotide-binding [K10914]
- Micau_4536: cyclic nucleotide-binding [K10914]
- Micau_3181: cytochrome bd ubiquinol oxidase subunit I [K00425; EC 7.1.1.7]
- Micau_0800: cytochrome bd ubiquinol oxidase subunit I [K00425; EC 7.1.1.7]
- Micau_3182: cytochrome d ubiquinol oxidase, subunit II [K00426; EC 7.1.1.7]
- Micau_0799: cytochrome d ubiquinol oxidase, subunit II [K00426; EC 7.1.1.7]
- Micau_3402: Protein-tyrosine phosphatase, low molecular weight [K25307; EC 3.1.3.48]
- Micau_5145: Protein-tyrosine phosphatase, low molecular weight [K25307; EC 3.1.3.48]
- Micau_2979: glycoside hydrolase family 5 [K01179; EC 3.2.1.4]
- Micau_0620: 1,4-beta cellobiohydrolase [K01179; EC 3.2.1.4]
- Micau_1546: glycoside hydrolase family 5 [K01179; EC 3.2.1.4]
- Micau_2188: glycoside hydrolase family 9 [K01179; EC 3.2.1.4]
- Micau_0727: glycoside hydrolase family 5 [K01179; EC 3.2.1.4]
- Micau_1672: glycoside hydrolase family 9 [K01179; EC 3.2.1.4]
- Micau_5066: 1,4-beta cellobiohydrolase [K19668; EC 3.2.1.91]
